AGORA2 Shuttleworthia satelles DSM 14600: Pyrimidine catabolism
Organism: Shuttleworthia satelles DSM 14600
6 reactions and 6 genes.

1. Cytidine Deaminase (CYTD), EC 3.5.4.5
   Cytidine + H2O + H+ → Ammonium + Uridine  (cytosol)
   Genes: GCWU000342_RS08675 or GCWU000342_RS08630

2. Pyrimidine-Nucleoside Phosphorylase (Uracil) (PYNP2r), EC 2.4.2.2, 2.4.2.3
   phosphate + Uridine ⇌ alpha-D-Ribose 1-phosphate + uracil  (cytosol)
   Genes: GCWU000342_RS01855

3. DCMP Deaminase (DCMPDA), EC 3.5.4.12
   dCMP + H2O + H+ ⇌ dUMP + Ammonium  (cytosol)
   Genes: GCWU000342_RS06420

4. Deoxycytidine Deaminase (DCYTD), EC 3.5.4.5
   Deoxycytidine + H2O + H+ → Deoxyuridine + Ammonium  (cytosol)
   Genes: GCWU000342_RS08630 or GCWU000342_RS08675

5. DUTP Diphosphatase (DUTPDP), EC 3.6.1.-, 3.6.1.23, 3.6.1.9
   dUTP + H2O → dUMP + H+ + Diphosphate  (cytosol)
   Genes: GCWU000342_RS04570

6. P1,P4-Bis(5-nucleosyl)-tetraphosphate nucleotidohydrolase (UP4GH), EC 3.6.1.17
   H2O + P1,P4-Bis(5-uridyl) tetraphosphate; UppppU ⇌ 2 H+ + UMP + UTP  (cytosol)
   Genes: GCWU000342_RS07660

Genes: GCWU000342_RS08675, GCWU000342_RS08630, GCWU000342_RS06420, GCWU000342_RS04570, GCWU000342_RS01855, GCWU000342_RS07660